Biotin metabolism - Candidatus Francisella endociliophora
KEGG pathway frf00780
Organism: Candidatus Francisella endociliophora (Prokaryotes > Bacteria > other Gammaproteobacteria > Francisella)
Derived from the reference map by orthology, which does not show that the pathway is active here.
Only part of this genome's gene assignments is listed here.
Class: Metabolism > Metabolism of cofactors and vitamins

Biotin (vitamin H or vitamin B7) is the essential cofactor of biotin-dependent carboxylases, such as pyruvate carboxylase and acetyl-CoA carboxylase. Mammals cannot synthesize biotin, while in bacteria, fungi, and plants it is synthesized from pimelate thioester through different pathways. In E. coli and many organisms, pimelate thioester is derived from malonyl-ACP. The pathway starts with the methylation to malonyl-ACP methyl ester, followed by the fatty acid chain elongation cycle to form pimeloyl-ACP methyl ester, which is then demethylated to form pimeloyl-ACP. Pimeloyl-ACP is converted to biotin through the final four steps in the biotin bicyclic ring assembly, which are conserved among biotin-producing organisms. In B. subtilis, biotin is derived from pimeloyl-ACP formed by oxidative cleavage of long-chain acyl-ACPs. Some bacteria synthesize biotin from pimeloyl-CoA derived from pimelate. Biotin is covalently attached to biotin-dependent carboxylase by biotin protein ligase, also known as holocarboxylase synthase in mammals, to form an active holocarboxylase. After degradation of the biotinylated carboxylase into biocytin, it is further degraded by biotinidase to release free biotin, which is recycled in holocarboxylase synthesis. Biotin is catabolized by beta-oxidation of the valeric acid side chain or oxidation of sulfur in the heterocyclic ring.

Reactions
  3-Ketoglutaryl-[acp] methyl ester => 3-Hydroxyglutaryl-[acp] methyl ester. 3-Ketoglutaryl-[acp] methyl ester + NADPH + H+ <=> 3-Hydroxyglutaryl-[acp] methyl ester + NADP+ (R10116, EC 1.1.1.100). Catalysed by 3-oxoacyl-[acyl-carrier protein] reductase: fabG (LO80_08900).
  3-Ketopimeloyl-[acp] methyl ester => 3-Hydroxypimeloyl-[acp] methyl ester. 3-Ketopimeloyl-[acp] methyl ester + NADPH + H+ <=> 3-Hydroxypimeloyl-[acp] methyl ester + NADP+ (R10120, EC 1.1.1.100). Catalysed by 3-oxoacyl-[acyl-carrier protein] reductase: fabG.
  Pimeloyl-[acyl-carrier protein] methyl ester => Pimeloyl-[acyl-carrier protein]. Pimeloyl-[acyl-carrier protein] methyl ester + H2O <=> Pimeloyl-[acyl-carrier protein] + Methanol (R09725, EC 3.1.1.85). Catalysed by pimeloyl-[acyl-carrier protein] methyl ester esterase: LO80_01280.

Modules complete in this genome
  Pimeloyl-ACP biosynthesis, BioC-BioH pathway, malonyl-ACP => pimeloyl-ACP (M00572)
